Ubiquinone and other terpenoid-quinone biosynthesis in Hodgkinia cicadicola (strain Dsem)
Subsystem of Path2Models BMID000000141151, a genome-scale metabolic model of Hodgkinia cicadicola (strain Dsem). It holds 1 reaction and 1 gene.
The model assigns no subsystems; reactions are grouped by the KEGG pathway of their KEGG reaction, so a group may be only a fragment of its pathway. Arrows are two-way because the pipeline did not curate directions.

1. L-tyrosine:2-oxoglutarate aminotransferase, EC 2.6.1.1, 2.6.1.5, 2.6.1.57, 2.6.1.9
   2-oxoglutarate + L-tyrosine zwitterion <=> 3-(4-hydroxyphenyl)pyruvate + L-glutamate  (intracellular)
   Genes: HCDSEM_158